Cell cycle organisation > organellar DNA replication > type-Ia DNA topoisomerase
Setaria italica, MapMan bin assignment (PLAZA 5.0)

Identifier: 13.5.4
Parent bin: Cell cycle organisation > organellar DNA replication

Genes assigned to this bin (2):
- Seita.1G241000
- Seita.4G124200
